EMBL GEMs Methyloceanibacter methanicus R 67174: Folate Metabolism
Organism: Methyloceanibacter methanicus R 67174
9 reactions and 5 genes.
The model file names no subsystems; reactions are grouped by the subsystem or pathway that their identifiers have in BiGG, VMH, KEGG or MetaCyc, so a group may be only a fragment of its pathway.

1. Glycolaldehyde dehydrogenase (GCALDD), EC 1.2.1.21
   Glycolaldehyde + H2O + Nicotinamide adenine dinucleotide => Glycolate + 2 H+ + Nicotinamide adenine dinucleotide - reduced  (cytosol)

2. Methenyltetrahydrofolate cyclohydrolase (MTHFC), EC 3.5.4.9
   H2O + 5,10-Methenyltetrahydrofolate <=> 10-Formyltetrahydrofolate + H+  (cytosol)
   Genes: WP_069437406.1 or WP_069437410.1

3. 5,10-methylenetetrahydrofolate reductase (NADH) (MTHFR2), EC 1.5.1.20
   2 H+ + 5,10-Methylenetetrahydrofolate + Nicotinamide adenine dinucleotide - reduced => 5-Methyltetrahydrofolate + Nicotinamide adenine dinucleotide  (cytosol)
   Genes: WP_083240805.1

4. 5,10-methylenetetrahydrofolate reductase (NADH) (MTHFR2_1), EC 1.5.1.20
   H+ + 5,10-Methylenetetrahydrofolate + Nicotinamide adenine dinucleotide - reduced => 5-Methyltetrahydrofolate + Nicotinamide adenine dinucleotide  (cytosol)
   Genes: WP_083240805.1

5. Tetrahydrofolate aminomethyltransferase (THFAT), EC 2.1.2.10
   H2O + 5,10-Methenyltetrahydrofolate => 5-Formyltetrahydrofolate + H+  (cytosol)
   Genes: WP_069437761.1

6. 5-Formyltetrahydrofolate (GLUFT), EC 2.1.2.5
   5-Formyltetrahydrofolate + L-Glutamate + H+ => 5,6,7,8-Tetrahydrofolate + N-Formyl-L-glutamate  (cytosol)

7. Formate-tetrahydrofolate ligase (FTHFLi), EC 6.3.4.3
   ATP + Formate + 5,6,7,8-Tetrahydrofolate => 10-Formyltetrahydrofolate + ADP + Phosphate  (cytosol)
   Genes: WP_069437410.1

8. Dihydrofolate reductase (DHFOR2)
   7,8-Dihydrofolate + Nicotinamide adenine dinucleotide phosphate <=> Nicotinamide adenine dinucleotide phosphate - reduced + Folate  (cytosol)

9. Folate reductase (FOLR2), EC 1.5.1.3
   Nicotinamide adenine dinucleotide phosphate - reduced + Folate => 7,8-Dihydrofolate + Nicotinamide adenine dinucleotide phosphate  (cytosol)
   Genes: WP_069437773.1